# Vesicle trafficking > exocytic trafficking > secretory vesicle trafficking > ECHIDNA-YIP trafficking complex

Organism: Phyllostachys edulis
Source: MapMan bin assignment (PLAZA 5.0)

Vesicle trafficking > exocytic trafficking > secretory vesicle trafficking > ECHIDNA-YIP trafficking complex > component ECHIDNA (3):
PH02Gene08044, PH02Gene29261, PH02Gene44758

Vesicle trafficking > exocytic trafficking > secretory vesicle trafficking > ECHIDNA-YIP trafficking complex > component YIP4 (4):
PH02Gene20143, PH02Gene22324, PH02Gene24780, PH02Gene50806

Vesicle trafficking > exocytic trafficking > secretory vesicle trafficking > ECHIDNA-YIP trafficking complex > component YIP5 (2):
- PH02Gene13540
- PH02Gene43169

Identifier: 22.5.3.2
Parent bin: Vesicle trafficking > exocytic trafficking > secretory vesicle trafficking
Child terms with annotated genes: Vesicle trafficking > exocytic trafficking > secretory vesicle trafficking > ECHIDNA-YIP trafficking complex > component ECHIDNA (3); Vesicle trafficking > exocytic trafficking > secretory vesicle trafficking > ECHIDNA-YIP trafficking complex > component YIP4 (4); Vesicle trafficking > exocytic trafficking > secretory vesicle trafficking > ECHIDNA-YIP trafficking complex > component YIP5 (2)
